RNA processing > RNA modification > tRNA methylation > TRM6-TRM61 tRNA adenosine-methyltransferase complex
Sorghum bicolor, MapMan bin assignment (PLAZA 5.0)

Identifier: 16.5.7.1
Parent bin: RNA processing > RNA modification > tRNA methylation
Child terms with annotated genes: RNA processing > RNA modification > tRNA methylation > TRM6-TRM61 tRNA adenosine-methyltransferase complex > component TRM61 (1); RNA processing > RNA modification > tRNA methylation > TRM6-TRM61 tRNA adenosine-methyltransferase complex > component TRM6 (1)

RNA processing > RNA modification > tRNA methylation > TRM6-TRM61 tRNA adenosine-methyltransferase complex > component TRM61 (1):
- LOC8066599 (tRNA (adenine(58)-N(1))-methyltransferase catalytic subunit TRMT61A)

RNA processing > RNA modification > tRNA methylation > TRM6-TRM61 tRNA adenosine-methyltransferase complex > component TRM6 (1):
LOC8081301
